Organism: Phyllobacterium zundukense. Proteins placed by automatic annotation (unreviewed entries).

Sub-pathway: glutaryl-CoA from L-lysine
Step 6 of 6: dihydrolipoyllysine-residue succinyltransferase (EC 2.3.1.61). Genes: B5P45_15210 (A0A2N9VWQ7)
  N(6)-[(R)-dihydrolipoyl]-L-lysyl-[protein] + succinyl-CoA = N(6)-[(R)-S(8)-succinyldihydrolipoyl]-L-lysyl-[protein] + CoA [RHEA:15213]

Pathway: L-lysine degradation via saccharopine pathway (amino-acid degradation) in Phyllobacterium zundukense.
